Carbohydrate-active enzymes of one genome, by CAZy family (locus or protein name [GenBank protein]).
Glycoside Hydrolases (GH) in 38 proteins; GlycosylTransferases (GT) in 27 proteins; Carbohydrate Esterases (CE) in 11 proteins; Carbohydrate-Binding Modules (CBM) in 4 proteins

GH1
  C4E26_08475 [AVD39384.1]
  C4E26_13675 [AVD40246.1]
  C4E26_08765 [AVD39439.1]
  C4E26_08625 [AVD39412.1]
  C4E26_08480 [AVD39385.1]
  C4E26_15790 [AVD40627.1]
  C4E26_08705 [AVD39428.1]
GH4
  C4E26_05765 [AVD38892.1]
  C4E26_07730 [AVD39250.1]
  C4E26_16070 [AVD40674.1]
  C4E26_08335 [AVD41318.1]
GH5
  C4E26_05970 [AVD38929.1]
  C4E26_11895 [AVD39960.1]
GH13
  C4E26_16180 [AVD40696.1]
  C4E26_08455 [AVD39380.1]
  C4E26_07750 (TreC) [AVD39254.1]
GH18
  C4E26_18580 [AVD41145.1]
GH23
  C4E26_00005 [AVD37837.1]
  C4E26_13160 [AVD40154.1]
  C4E26_16980 [AVD40846.1]
GH31
  C4E26_08390 [AVD39371.1]
GH32
  C4E26_01515 [AVD38114.1]
GH38
  C4E26_06075 [AVD38949.1]
  C4E26_08090 [AVD39320.1]
GH43+CBM91
  C4E26_11900 [AVD39961.1]
GH63
  C4E26_07760 [AVD39256.1]
GH65
  C4E26_04045 [AVD38573.1]
GH73
  C4E26_04040 [AVD38572.1]
  C4E26_17895 [AVD41018.1]
  C4E26_16565 [AVD40772.1]
GH78
  C4E26_02575 [AVD38297.1]
GH113
  C4E26_16555 [AVD40770.1]
GH170
  C4E26_08270 [AVD39351.1]
  C4E26_11235 [AVD39891.1]
GH190
  C4E26_14470 [AVD40388.1]
GHnc
  C4E26_04085 [AVD38579.1]
GT1
  C4E26_08665 [AVD39420.1]
GT2
  C4E26_09830 [AVD39630.1]
  C4E26_13235 [AVD40169.1]
  C4E26_17420 [AVD40930.1]
  C4E26_05965 [AVD38928.1]
  C4E26_16545 [AVD40768.1]
  C4E26_07190 [AVD39155.1]
  C4E26_07170 [AVD39151.1]
  C4E26_13230 [AVD40168.1]
  C4E26_07175 [AVD39152.1]
  C4E26_07180 [AVD39153.1]
GT4
  C4E26_07160 [AVD39150.1]
  C4E26_15940 [AVD40652.1]
GT5
  C4E26_16170 [AVD40694.1]
GT28
  C4E26_06480 (MurG) [AVD39026.1]
  C4E26_18105 [AVD41369.1]
  C4E26_11600 [AVD39947.1]
  C4E26_06915 [AVD39105.1]
GT32
  C4E26_07200 [AVD39157.1]
GT35
  C4E26_16175 [AVD40695.1]
GT44
  C4E26_14985 (TcdB) [AVD40478.1]
  C4E26_15005 [AVD40481.1]
GT51
  C4E26_05045 [AVD38751.1]
  C4E26_15630 [AVD40597.1]
GT119
  C4E26_06485 (SpovE) [AVD39027.1]
  C4E26_17090 (RodA) [AVD40867.1]
GT125
  C4E26_07195 [AVD39156.1]
CE4
  C4E26_06910 [AVD39104.1]
  C4E26_19065 [AVD41237.1]
  C4E26_18565 (PdaA) [AVD41142.1]
  C4E26_06225 [AVD38977.1]
  C4E26_09365 [AVD39542.1]
  C4E26_18635 [AVD41155.1]
  C4E26_06885 [AVD39099.1]
  C4E26_00180 [AVD37870.1]
  C4E26_09415 [AVD39551.1]
CE9
  C4E26_16440 (NagA) [AVD40748.1]
  C4E26_10265 (NagA) [AVD39708.1]
CBM34+GH13
  C4E26_04070 [AVD38576.1]
CBM48+GH13
  C4E26_05855 [AVD38909.1]
CBM50
  C4E26_10820 [AVD39811.1]

Together, these records describe Clostridioides difficile R2.